A KEGG organism pathway
Organism: Pseudomonas tussilaginis (Prokaryotes > Bacteria > other Gammaproteobacteria > Pseudomonas)
Derived from the reference map by orthology, which does not show that the pathway is active here.
Only part of this genome's gene assignments is listed here.

Interactions and regulation (reference wiring, genes placed by orthology)
  crp induces expression of zur.

Genes
  ribA (QC631_002205): GTP cyclohydrolase II [K01497; EC 3.5.4.25]
  trpE (QC631_001665): anthranilate synthase component I [K01657; EC 4.1.3.27]
  fadD1 (QC631_018615): long-chain-fatty-acid---CoA ligase [K01897; EC 6.2.1.3]
  fadD2 (QC631_018620): long-chain-fatty-acid---CoA ligase [K01897; EC 6.2.1.3]
  secE (QC631_001830): preprotein translocase subunit SecE [K03073]
  secG (QC631_002875): preprotein translocase subunit SecG [K03075]
  secY (QC631_001995): preprotein translocase subunit SecY [K03076]
  yajC (QC631_020795): preprotein translocase subunit YajC [K03210]
  zur (QC631_025975): Fur family transcriptional regulator, zinc uptake regulator [K09823]
  crp (QC631_001690): CRP/FNR family transcriptional regulator, cyclic AMP receptor protein [K10914]
  ribD (QC631_002165): diaminohydroxyphosphoribosylaminopyrimidine deaminase / 5-amino-6-(5-phosphoribosylamino)uracil reductase [K11752; EC 3.5.4.26, 1.1.1.193]

This pathway is Quorum sensing - Pseudomonas tussilaginis.
KEGG pathway ptus02024
Class: Cellular Processes > Cellular community - prokaryotes
